AGORA2 Campylobacter lari RM2100: Glycerophospholipid metabolism
Organism: Campylobacter lari RM2100
129 reactions and 13 genes.

- S-Adenosyl-L-homocysteine + Water -> Adenine + S-Ribosyl-L-homocysteine in the cytosol. S-adenosylhomocysteine nucleosidase (EC 3.2.2.9), no gene assigned.
- 14-methyl-hexa-decanoyl-ACP + Coenzyme A <-> acyl carrier protein + fa12coa,Anteiso-C17:0 CoA Anteisoheptadecanoyl-CoA in the cytosol. 14-methyl-hexa-decanoyl-ACP[acyl-carrier-protein] transferase (EC 2.3.1.180), encoded by g.726.peg.877. MetaNetX MNXR53361.
- 2-methylbutanoyl-CoA(4-) + acyl carrier protein <-> 2-methylbutanoyl-ACP,2-methylbutyryl-ACP + Coenzyme A in the cytosol. 2-methylbutanoyl-CoA[acyl-carrier-protein] transferase (EC 2.3.1.180), encoded by g.726.peg.877. MetaNetX MNXR53357.
- 12-methyl-tetra-decanoyl-ACP + Coenzyme A <-> acyl carrier protein + fa4coa,Anteiso-C15:0 CoA Anteisopentadecanoyl-CoA in the cytosol. 12-methyl-tetra-decanoyl-ACP[acyl-carrier-protein] transferase (EC 2.3.1.180), encoded by g.726.peg.877. MetaNetX MNXR53360.
- acyl carrier protein + isobutyryl-CoA(4-) <-> 2-methylpropionyl-ACP,isobutyryl-ACP + Coenzyme A in the cytosol. 2-methylpropionyl-CoA[acyl-carrier-protein] transferase (EC 2.3.1.180), encoded by g.726.peg.877. MetaNetX MNXR53359.
- 14-methyl-pentadecanoyl-ACP + Coenzyme A <-> acyl carrier protein + fa6coa,Iso-C16:0 CoA Isohexadecanoyl-CoA in the cytosol. 14-methyl-pentadecanoyl-ACP[acyl-carrier-protein] transferase (EC 2.3.1.180), encoded by g.726.peg.877. MetaNetX MNXR53365.
- 15-methyl-hexa-decanoyl-ACP + Coenzyme A <-> acyl carrier protein + fa11coa, Iso-C17:0 CoA Isoheptadecanoyl-CoA in the cytosol. 15-methyl-hexa-decanoyl-ACP[acyl-carrier-protein] transferase (EC 2.3.1.180), encoded by g.726.peg.877. MetaNetX MNXR53363.
- 13-methyl-tetra-decanoyl-ACP + Coenzyme A <-> acyl carrier protein + fa3coa,Iso-C15:0 CoA Isopentadecanoyl-CoA in the cytosol. 13-methyl-tetra-decanoyl-ACP[acyl-carrier-protein] transferase (EC 2.3.1.180), encoded by g.726.peg.877. MetaNetX MNXR53362.
- 12-methyl-tridecanoyl-ACP + Coenzyme A <-> acyl carrier protein + fa1coa,Iso-C14:0 CoA Isotetradecanoyl-CoA in the cytosol. 12-methyl-tridecanoyl-ACP[acyl-carrier-protein] transferase (EC 2.3.1.180), encoded by g.726.peg.877. MetaNetX MNXR53364.
- acyl carrier protein + Isovaleryl-CoA <-> 3-methylbutanoyl-ACP,isovaleryl-ACP + Coenzyme A in the cytosol. 3-methylbutanoyl-CoA[acyl-carrier-protein] transferase (EC 2.3.1.180), encoded by g.726.peg.877. MetaNetX MNXR53358.
- Coenzyme A + Palmitoyl-ACP (n-C16:0ACP) <-> acyl carrier protein + Palmitoyl-CoA (n-C16:0CoA) in the cytosol. hexadecanoyl-ACP[acyl-carrier-protein] transferase (EC 2.3.1.180), encoded by g.726.peg.877. MetaNetX MNXR78083.
- Coenzyme A + Octadecanoyl-ACP (n-C18:0ACP) <-> acyl carrier protein + Stearoyl-CoA (n-C18:0CoA) in the cytosol. stearyl-ACP[acyl-carrier-protein] transferase (EC 2.3.1.180), encoded by g.726.peg.877. MetaNetX MNXR53368.
- Coenzyme A + Myristoyl-ACP (n-C14:0ACP) <-> acyl carrier protein + Tetradecanoyl-CoA (n-C14:0CoA) in the cytosol. tetradecanoyl-ACP[acyl-carrier-protein] transferase (EC 2.3.1.180), encoded by g.726.peg.877. MetaNetX MNXR53366.
- 1-tetradecanoyl-sn-glycerol 3-phosphate + Tetradecanoyl-CoA (n-C14:0CoA) -> Coenzyme A + 1,2-ditetradecanoyl-sn-glycerol 3-phosphate in the cytosol. myristoyl-1-acylglycerol-3-phosphate O-acyltransferase (EC 2.3.1.51), encoded by g.726.peg.1063. MetaNetX MNXR94333.
- CTP + proton + 1,2-ditetradecanoyl-sn-glycerol 3-phosphate -> CDP-1,2-ditetradecanoylglycerol + Diphosphate in the cytosol. CDP-diacylglycerol synthetase (n-C14:0) (EC 2.7.7.41), encoded by g.726.peg.949. MetaNetX MNXR82152.
- CDP-1,2-ditetradecanoylglycerol + Glycerol 3-phosphate -> CMP + proton + Phosphatidylglycerophosphate (ditetradecanoyl, n-C14:0) in the cytosol. Phosphatidylglycerol synthase (n-C14:0) (EC 2.7.8.5), encoded by g.726.peg.1179. MetaNetX MNXR69693.
- Water + Phosphatidylglycerophosphate (ditetradecanoyl, n-C14:0) -> Phosphatidylglycerol (ditetradecanoyl, n-C14:0) + hydrogenphosphate in the cytosol. phosphatidylglycerol phosphate phosphatase (n-C14:0) (EC 3.1.3.27), encoded by g.726.peg.774. MetaNetX MNXR94243.
- CDP-1,2-ditetradecanoylglycerol + L-serine -> CMP + proton + phosphatidylserine (ditetradecanoyl, n-C14:0) in the cytosol. Phosphatidylserine syntase (n-C14:0) (EC 2.7.8.8), encoded by g.726.peg.709. MetaNetX MNXR69813.
- proton + phosphatidylserine (ditetradecanoyl, n-C14:0) -> Carbon dioxide + phosphatidylethanolamine (ditetradecanoyl, n-C14:0) in the cytosol. Phosphatidylserine decarboxylase (n-C14:0) (EC 4.1.1.65), encoded by g.726.peg.1547. MetaNetX MNXR69802.
- 1-octadecanoyl-sn-glycerol 3-phosphate + Stearoyl-CoA (n-C18:0CoA) -> Coenzyme A + 1,2-dioctadecanoyl-sn-glycerol 3-phosphate in the cytosol. stearoyl-1-acylglycerol-3-phosphate O-acyltransferase (EC 2.3.1.51), encoded by g.726.peg.1063. MetaNetX MNXR94334.
- CTP + proton + 1,2-dioctadecanoyl-sn-glycerol 3-phosphate -> CDP-1,2-dioctadecanoylglycerol + Diphosphate in the cytosol. CDP-diacylglycerol synthetase (n-C18:0) (EC 2.7.7.41), encoded by g.726.peg.949. MetaNetX MNXR82154.
- CDP-1,2-dioctadecanoylglycerol + Glycerol 3-phosphate -> CMP + proton + Phosphatidylglycerophosphate (dioctadecanoyl, n-C18:0) in the cytosol. Phosphatidylglycerol synthase (n-C18:0) (EC 2.7.8.5), encoded by g.726.peg.1179. MetaNetX MNXR69698.
- Water + Phosphatidylglycerophosphate (dioctadecanoyl, n-C18:0) -> Phosphatidylglycerol (dioctadecanoyl, n-C18:0) + hydrogenphosphate in the cytosol. phosphatidylglycerol phosphate phosphatase (n-C18:0) (EC 3.1.3.27), encoded by g.726.peg.774. MetaNetX MNXR69686.
- 2 Phosphatidylglycerol (dioctadecanoyl, n-C18:0) <-> cardiolipin (tetraoctadecanoyl, n-C18:0) + Glycerol in the cytosol. stearoyl-cardiolipin synthase (EC 2.7.8.-), no gene assigned. MetaNetX MNXR80555.
- 2 Phosphatidylglycerol (14-methyl-hexadecanoyl, anteiso-C17) <-> cardiolipin (14-methyl-hexadecanoyl, anteiso-C17) + Glycerol in the cytosol. anteisoheptadecanoyl-cardiolipin synthase (EC 2.7.8.-), no gene assigned. MetaNetX MNXR80557.
- 2 Phosphatidylglycerol (15-methyl-hexadecanoyl, iso-C17) <-> cardiolipin (15-methyl-hexadecanoyl, iso-C17) + Glycerol in the cytosol. isoheptadecanoyl-cardiolipin synthase (EC 2.7.8.-), no gene assigned. MetaNetX MNXR80556.
- ATP + Glycerol -> ADP + Glycerol 3-phosphate + proton in the cytosol. Glycerol Kinase (EC 2.7.1.30), no gene assigned. Rhea 21647; KEGG R00847; MetaNetX MNXR100348.
- Dodecanoyl-ACP (n-C12:0ACP) + Glycerol 3-phosphate -> 1-acyl-sn-glycerol 3-phosphate(2-) + acyl carrier protein in the cytosol. glycerol-3-phosphate acyltransferase (C12:0) (EC 2.3.1.15), encoded by g.726.peg.74 and g.726.peg.79. MetaNetX MNXR55513.
- 1-acyl-sn-glycerol 3-phosphate(2-) + Dodecanoyl-ACP (n-C12:0ACP) -> acyl carrier protein + 1,2-didodecanoyl-sn-glycerol 3-phosphate in the cytosol. 1-tetradecanoyl-sn-glycerol 3-phosphate O-acyltransferase (n-C12:0) (EC 2.3.1.51), encoded by g.726.peg.1063. MetaNetX MNXR68311.
- CTP + proton + 1,2-didodecanoyl-sn-glycerol 3-phosphate -> CDP-1,2-didodecanoylglycerol + Diphosphate in the cytosol. CDP-diacylglycerol synthetase (n-C12:0) (EC 2.7.7.41), encoded by g.726.peg.949. MetaNetX MNXR68647.
- CDP-1,2-didodecanoylglycerol + Glycerol 3-phosphate -> CMP + proton + Phosphatidylglycerophosphate (didodecanoyl, n-C12:0) in the cytosol. Phosphatidylglycerol synthase (n-C12:0) (EC 2.7.8.5), encoded by g.726.peg.1179. MetaNetX MNXR69692.
- Water + Phosphatidylglycerophosphate (didodecanoyl, n-C12:0) -> Phosphatidylglycerol (didodecanoyl, n-C12:0) + hydrogenphosphate in the cytosol. phosphatidylglycerol phosphate phosphatase (n-C14:0) (EC 3.1.3.27), encoded by g.726.peg.774. MetaNetX MNXR69680.
- CDP-1,2-didodecanoylglycerol + L-serine -> CMP + proton + phosphatidylserine (didodecanoyl, n-C12:0) in the cytosol. Phosphatidylserine syntase (n-C12:0) (EC 2.7.8.8), encoded by g.726.peg.709. MetaNetX MNXR69812.
- proton + phosphatidylserine (didodecanoyl, n-C12:0) -> Carbon dioxide + phosphatidylethanolamine (didodecanoyl, n-C12:0) in the cytosol. Phosphatidylserine decarboxylase (n-C12:0) (EC 4.1.1.65), encoded by g.726.peg.1547. MetaNetX MNXR84034.
- Glycerol 3-phosphate + Myristoyl-ACP (n-C14:0ACP) -> 1-tetradecanoyl-sn-glycerol 3-phosphate + acyl carrier protein in the cytosol. glycerol-3-phosphate acyltransferase (C14:0) (EC 2.3.1.15), encoded by g.726.peg.79 and g.726.peg.74. MetaNetX MNXR69065.
- 1-tetradecanoyl-sn-glycerol 3-phosphate + Myristoyl-ACP (n-C14:0ACP) -> acyl carrier protein + 1,2-ditetradecanoyl-sn-glycerol 3-phosphate in the cytosol. 1-tetradecanoyl-sn-glycerol 3-phosphate O-acyltransferase (n-C14:0) (EC 2.3.1.51), encoded by g.726.peg.1063. MetaNetX MNXR81582.
- Glycerol 3-phosphate + cis-tetradec-7-enoyl-[acyl-carrier protein] (n-C14:1) -> 1-tetradec-7-enoyl-sn-glycerol 3-phosphate + acyl carrier protein in the cytosol. glycerol-3-phosphate acyltransferase (C14:1) (EC 2.3.1.15), encoded by g.726.peg.79 and g.726.peg.74. MetaNetX MNXR69066.
- 1-tetradec-7-enoyl-sn-glycerol 3-phosphate + cis-tetradec-7-enoyl-[acyl-carrier protein] (n-C14:1) -> acyl carrier protein + 1,2-ditetradec-7-enoyl-sn-glycerol 3-phosphate in the cytosol. 1-tetradec-7-enoyl-sn-glycerol 3-phosphate O-acyltransferase (n-C14:1) (EC 2.3.1.51), encoded by g.726.peg.1063. MetaNetX MNXR68313.
- CTP + proton + 1,2-ditetradec-7-enoyl-sn-glycerol 3-phosphate -> CDP-1,2-ditetradec-7-enoylglycerol + Diphosphate in the cytosol. CDP-diacylglycerol synthetase (n-C14:1) (EC 2.7.7.41), encoded by g.726.peg.949. MetaNetX MNXR68649.
- CDP-1,2-ditetradec-7-enoylglycerol + Glycerol 3-phosphate -> CMP + proton + Phosphatidylglycerophosphate (ditetradec-7-enoyl, n-C14:1) in the cytosol. Phosphatidylglycerol synthase (n-C14:1) (EC 2.7.8.5), encoded by g.726.peg.1179. MetaNetX MNXR69694.
- Water + Phosphatidylglycerophosphate (ditetradec-7-enoyl, n-C14:1) -> Phosphatidylglycerol (ditetradec-7-enoyl, n-C14:1) + hydrogenphosphate in the cytosol. phosphatidylglycerol phosphate phosphatase (n-C14:1) (EC 3.1.3.27), encoded by g.726.peg.774. MetaNetX MNXR94244.
- CDP-1,2-ditetradec-7-enoylglycerol + L-serine -> CMP + proton + phosphatidylserine (ditetradec-7-enoyl, n-C14:1) in the cytosol. Phosphatidylserine syntase (n-C14:1) (EC 2.7.8.8), encoded by g.726.peg.709. MetaNetX MNXR69814.
- proton + phosphatidylserine (ditetradec-7-enoyl, n-C14:1) -> Carbon dioxide + phosphatidylethanolamine (ditetradec-7-enoyl, n-C14:1) in the cytosol. Phosphatidylserine decarboxylase (n-C14:1) (EC 4.1.1.65), encoded by g.726.peg.1547. MetaNetX MNXR94266.
- Glycerol 3-phosphate + Palmitoyl-ACP (n-C16:0ACP) -> 1-hexadecanoyl-sn-glycerol 3-phosphate + acyl carrier protein in the cytosol. glycerol-3-phosphate acyltransferase (C16:0) (EC 2.3.1.15), encoded by g.726.peg.79 and g.726.peg.74. MetaNetX MNXR69067.
- 1-hexadecanoyl-sn-glycerol 3-phosphate + Palmitoyl-CoA (n-C16:0CoA) -> Coenzyme A + 1,2-dihexadecanoyl-sn-glycerol 3-phosphate in the cytosol. palmitoyl-1-acylglycerol-3-phosphate O-acyltransferase (EC 2.3.1.51), encoded by g.726.peg.1063. MetaNetX MNXR94332.
- CTP + proton + 1,2-dihexadecanoyl-sn-glycerol 3-phosphate -> CDP-1,2-dihexadecanoylglycerol + Diphosphate in the cytosol. CDP-diacylglycerol synthetase (n-C16:0) (EC 2.7.7.41), encoded by g.726.peg.949. MetaNetX MNXR82153.
- CDP-1,2-dihexadecanoylglycerol + Glycerol 3-phosphate -> CMP + proton + Phosphatidylglycerophosphate (dihexadecanoyl, n-C16:0) in the cytosol. Phosphatidylglycerol synthase (n-C16:0) (EC 2.7.8.5), encoded by g.726.peg.1179. MetaNetX MNXR69695.
- Water + Phosphatidylglycerophosphate (dihexadecanoyl, n-C16:0) -> Phosphatidylglycerol (dihexadecanoyl, n-C16:0) + hydrogenphosphate in the cytosol. phosphatidylglycerol phosphate phosphatase (n-C16:0) (EC 3.1.3.27), encoded by g.726.peg.774. MetaNetX MNXR69683.
- CDP-1,2-dihexadecanoylglycerol + L-serine -> CMP + proton + phosphatidylserine (dihexadecanoyl, n-C16:0) in the cytosol. Phosphatidylserine syntase (n-C16:0) (EC 2.7.8.8), encoded by g.726.peg.709. MetaNetX MNXR69815.
- proton + phosphatidylserine (dihexadecanoyl, n-C16:0) -> Carbon dioxide + phosphatidylethanolamine (dihexadecanoyl, n-C16:0) in the cytosol. Phosphatidylserine decarboxylase (n-C16:0) (EC 4.1.1.65), encoded by g.726.peg.1547. MetaNetX MNXR69804.
- 1-hexadecanoyl-sn-glycerol 3-phosphate + Palmitoyl-ACP (n-C16:0ACP) -> acyl carrier protein + 1,2-dihexadecanoyl-sn-glycerol 3-phosphate in the cytosol. 1-hexadecanoyl-sn-glycerol 3-phosphate O-acyltransferase (n-C16:0) (EC 2.3.1.51), encoded by g.726.peg.1063. MetaNetX MNXR81583.
- Glycerol 3-phosphate + cis-hexadec-9-enoyl-[acyl-carrier protein] (n-C16:1) -> 1-hexadec-9-enoyl-sn-glycerol 3-phosphate + acyl carrier protein in the cytosol. glycerol-3-phosphate acyltransferase (C16:1) (EC 2.3.1.15), encoded by g.726.peg.79 and g.726.peg.74. MetaNetX MNXR82925.
- 1-hexadec-9-enoyl-sn-glycerol 3-phosphate + cis-hexadec-9-enoyl-[acyl-carrier protein] (n-C16:1) -> acyl carrier protein + 1,2-dihexadec-9-enoyl-sn-glycerol 3-phosphate in the cytosol. 1-hexadec-7-enoyl-sn-glycerol 3-phosphate O-acyltransferase (n-C16:1) (EC 2.3.1.51), encoded by g.726.peg.1063. MetaNetX MNXR81585.
- CTP + proton + 1,2-dihexadec-9-enoyl-sn-glycerol 3-phosphate -> CDP-1,2-dihexadec-9-enoylglycerol + Diphosphate in the cytosol. CDP-diacylglycerol synthetase (n-C16:1) (EC 2.7.7.41), encoded by g.726.peg.949. MetaNetX MNXR68652.
- CDP-1,2-dihexadec-9-enoylglycerol + Glycerol 3-phosphate -> CMP + proton + Phosphatidylglycerophosphate (dihexadec-9-enoyl, n-C16:1) in the cytosol. Phosphatidylglycerol synthase (n-C16:1) (EC 2.7.8.5), encoded by g.726.peg.1179. MetaNetX MNXR69697.
- Water + Phosphatidylglycerophosphate (dihexadec-9-enoyl, n-C16:1) -> Phosphatidylglycerol (dihexadec-9-enoyl, n-C16:1) + hydrogenphosphate in the cytosol. phosphatidylglycerol phosphate phosphatase (n-C16:1) (EC 3.1.3.27), encoded by g.726.peg.774. MetaNetX MNXR69685.
- CDP-1,2-dihexadec-9-enoylglycerol + L-serine -> CMP + proton + phosphatidylserine (dihexadec-9-enoyl, n-C16:1) in the cytosol. Phosphatidylserine syntase (n-C16:1) (EC 2.7.8.8), encoded by g.726.peg.709. MetaNetX MNXR69816.
- proton + phosphatidylserine (dihexadec-9-enoyl, n-C16:1) -> Carbon dioxide + phosphatidylethanolamine (dihexadec-9enoyl, n-C16:1) in the cytosol. Phosphatidylserine decarboxylase (n-C16:1) (EC 4.1.1.65), encoded by g.726.peg.1547. MetaNetX MNXR84036.
- Glycerol 3-phosphate + Octadecanoyl-ACP (n-C18:0ACP) -> 1-octadecanoyl-sn-glycerol 3-phosphate + acyl carrier protein in the cytosol. glycerol-3-phosphate acyltransferase (C18:0) (EC 2.3.1.15), encoded by g.726.peg.74 and g.726.peg.79. MetaNetX MNXR82926.
- 1-octadecanoyl-sn-glycerol 3-phosphate + Octadecanoyl-ACP (n-C18:0ACP) -> acyl carrier protein + 1,2-dioctadecanoyl-sn-glycerol 3-phosphate in the cytosol. 1-octadecanoyl-sn-glycerol 3-phosphate O-acyltransferase (n-C18:0) (EC 2.3.1.51), encoded by g.726.peg.1063. MetaNetX MNXR81586.
- Glycerol 3-phosphate + cis-octadec-11-enoyl-[acyl-carrier protein] (n-C18:1) -> 1-octadec-11-enoyl-sn-glycerol 3-phosphate + acyl carrier protein in the cytosol. glycerol-3-phosphate acyltransferase (C18:1) (EC 2.3.1.15), encoded by g.726.peg.74 and g.726.peg.79. MetaNetX MNXR82928.
- 1-octadec-11-enoyl-sn-glycerol 3-phosphate + cis-octadec-11-enoyl-[acyl-carrier protein] (n-C18:1) -> acyl carrier protein + 1,2-dioctadec-11-enoyl-sn-glycerol 3-phosphate in the cytosol. 1-octadec-7-enoyl-sn-glycerol 3-phosphate O-acyltransferase (n-C18:1) (EC 2.3.1.51), encoded by g.726.peg.1063. MetaNetX MNXR81588.
- CTP + proton + 1,2-dioctadec-11-enoyl-sn-glycerol 3-phosphate -> CDP-1,2-dioctadec-11-enoylglycerol + Diphosphate in the cytosol. CDP-diacylglycerol synthetase (n-C18:1) (EC 2.7.7.41), encoded by g.726.peg.949. MetaNetX MNXR68654.
- CDP-1,2-dioctadec-11-enoylglycerol + Glycerol 3-phosphate -> CMP + proton + Phosphatidylglycerophosphate (dioctadec-11-enoyl, n-C18:1) in the cytosol. Phosphatidylglycerol synthase (n-C18:1) (EC 2.7.8.5), encoded by g.726.peg.1179. MetaNetX MNXR69699.
- Water + Phosphatidylglycerophosphate (dioctadec-11-enoyl, n-C18:1) -> Phosphatidylglycerol (dioctadec-11-enoyl, n-C18:1) + hydrogenphosphate in the cytosol. phosphatidylglycerol phosphate phosphatase (n-C18:1) (EC 3.1.3.27), encoded by g.726.peg.774. MetaNetX MNXR69687.
- CDP-1,2-dioctadec-11-enoylglycerol + L-serine -> CMP + proton + phosphatidylserine (dioctadec-11-enoyl, n-C18:1) in the cytosol. Phosphatidylserine syntase (n-C18:1) (EC 2.7.8.8), encoded by g.726.peg.709. MetaNetX MNXR69818.
- proton + phosphatidylserine (dioctadec-11-enoyl, n-C18:1) -> Carbon dioxide + phosphatidylethanolamine (dioctadec-11-enoyl, n-C18:1) in the cytosol. Phosphatidylserine decarboxylase (n-C18:1) (EC 4.1.1.65), encoded by g.726.peg.1547. MetaNetX MNXR69807.
- fa4coa,Anteiso-C15:0 CoA Anteisopentadecanoyl-CoA + Glycerol 3-phosphate + proton -> 1-anteisopentadecanoyl-sn-glycerol 3-phosphate (12-methyl-tetradecanoyl, anteiso-C15) + Coenzyme A in the cytosol. anteisopentadecanoyl-glycerol-3-phosphate O-acyltransferase (EC 2.3.1.15), encoded by g.726.peg.74 and g.726.peg.79. MetaNetX MNXR28666.
- 1-anteisopentadecanoyl-sn-glycerol 3-phosphate (12-methyl-tetradecanoyl, anteiso-C15) + fa4coa,Anteiso-C15:0 CoA Anteisopentadecanoyl-CoA -> Coenzyme A + proton + 1,2-dianteisopentadecanoyl-sn-glycerol 3-phosphate (12-methyl-tetradecanoyl, anteiso-C15) in the cytosol. anteisopentadecanoyl-1-acylglycerol-3-phosphate O-acyltransferase (EC 2.3.1.51), encoded by g.726.peg.1063. MetaNetX MNXR28675.
- CTP + proton + 1,2-dianteisopentadecanoyl-sn-glycerol 3-phosphate (12-methyl-tetradecanoyl, anteiso-C15) -> CDP-1,2-dianteisopentadecanoylglycerol (12-methyl-tetradecanoyl, anteiso-C15) + Diphosphate in the cytosol. anteisopentadecanoyl-phosphatidate cytidylyltransferase (EC 2.7.7.41), encoded by g.726.peg.949. MetaNetX MNXR80505.
- CDP-1,2-dianteisopentadecanoylglycerol (12-methyl-tetradecanoyl, anteiso-C15) + Glycerol 3-phosphate -> CMP + proton + Phosphatidylglycerophosphate (12-methyl-tetradecanoyl, anteiso-C15) in the cytosol. anteisopentadecanoyl-CDPdiacylglycerolsn-glycerol-3-phosphate 3-phosphatidyltransferase (EC 2.7.8.5), encoded by g.726.peg.1179. MetaNetX MNXR28720.
- Water + Phosphatidylglycerophosphate (12-methyl-tetradecanoyl, anteiso-C15) -> Phosphatidylglycerol (12-methyl-tetradecanoyl, anteiso-C15) + hydrogenphosphate in the cytosol. anteisopentadecanoyl-Phosphatidylglycerophosphate phosphohydrolase (EC 3.1.3.27), encoded by g.726.peg.774. MetaNetX MNXR28726.
- CDP-1,2-dianteisopentadecanoylglycerol (12-methyl-tetradecanoyl, anteiso-C15) + L-serine -> CMP + proton + Phosphatidylserine (12-methyl-tetradecanoyl, anteiso-C15) in the cytosol. anteisopentadecanoyl-CDPdiacylglycerol-serine O-phosphatidyltransferase (EC 2.7.8.8), encoded by g.726.peg.709. MetaNetX MNXR28687.
- proton + Phosphatidylserine (12-methyl-tetradecanoyl, anteiso-C15) -> Carbon dioxide + Phosphatidylethanolamine (12-methyl-tetradecanoyl, anteiso-C15) in the cytosol. anteisopentadecanoyl-phosphatidylserine decarboxylase (EC 4.1.1.65), encoded by g.726.peg.1547. MetaNetX MNXR28693.
- fa12coa,Anteiso-C17:0 CoA Anteisoheptadecanoyl-CoA + Glycerol 3-phosphate -> 1-anteisoheptadecanoyl-sn-glycerol 3-phosphate (14-methyl-hexadecanoyl, anteiso-C17) + Coenzyme A in the cytosol. anteisoheptadecanoyl-glycerol-3-phosphate O-acyltransferase (EC 2.3.1.15), encoded by g.726.peg.79 and g.726.peg.74. MetaNetX MNXR28663.
- 1-anteisoheptadecanoyl-sn-glycerol 3-phosphate (14-methyl-hexadecanoyl, anteiso-C17) + fa12coa,Anteiso-C17:0 CoA Anteisoheptadecanoyl-CoA -> Coenzyme A + 1,2-dianteisoheptadecanoyl-sn-glycerol 3-phosphate (14-methyl-hexadecanoyl, anteiso-C17) in the cytosol. anteisoheptadecanoyl-1-acylglycerol-3-phosphate O-acyltransferase (EC 2.3.1.51), encoded by g.726.peg.1063. MetaNetX MNXR28671.
- CTP + proton + 1,2-dianteisoheptadecanoyl-sn-glycerol 3-phosphate (14-methyl-hexadecanoyl, anteiso-C17) -> CDP-1,2-dianteisoheptadecanoylglycerol (14-methyl-hexadecanoyl, anteiso-C17) + Diphosphate in the cytosol. anteisoheptadecanoyl-phosphatidate cytidylyltransferase (EC 2.7.7.41), encoded by g.726.peg.949. MetaNetX MNXR80502.
- CDP-1,2-dianteisoheptadecanoylglycerol (14-methyl-hexadecanoyl, anteiso-C17) + Glycerol 3-phosphate -> CMP + proton + Phosphatidylglycerophosphate (14-methyl-hexadecanoyl, anteiso-C17) in the cytosol. anteisoheptadecanoyl-CDPdiacylglycerolsn-glycerol-3-phosphate 3-phosphatidyltransferase (EC 2.7.8.5), encoded by g.726.peg.1179. MetaNetX MNXR28717.
- Water + Phosphatidylglycerophosphate (14-methyl-hexadecanoyl, anteiso-C17) -> Phosphatidylglycerol (14-methyl-hexadecanoyl, anteiso-C17) + hydrogenphosphate in the cytosol. anteisoheptadecanoyl-Phosphatidylglycerophosphate phosphohydrolase (EC 3.1.3.27), encoded by g.726.peg.774. MetaNetX MNXR28723.
- CDP-1,2-dianteisoheptadecanoylglycerol (14-methyl-hexadecanoyl, anteiso-C17) + L-serine -> CMP + proton + Phosphatidylserine (14-methyl-hexadecanoyl, anteiso-C17) in the cytosol. anteisoheptadecanoyl-CDPdiacylglycerol-serine O-phosphatidyltransferase (EC 2.7.8.8), encoded by g.726.peg.709. MetaNetX MNXR28684.
- proton + Phosphatidylserine (14-methyl-hexadecanoyl, anteiso-C17) -> Carbon dioxide + Phosphatidylethanolamine (14-methyl-hexadecanoyl, anteiso-C17) in the cytosol. anteisoheptadecanoyl-phosphatidylserine decarboxylase (EC 4.1.1.65), encoded by g.726.peg.1547. MetaNetX MNXR28690.
- Glycerol 3-phosphate + proton + fa1coa,Iso-C14:0 CoA Isotetradecanoyl-CoA -> 1-isotetradecanoyl-sn-glycerol 3-phosphate (12-methyl-tridecanoyl, iso-C14) + Coenzyme A in the cytosol. isotetradecanoyl-glycerol-3-phosphate O-acyltransferase (EC 2.3.1.15), encoded by g.726.peg.79 and g.726.peg.74. MetaNetX MNXR28664.
- 1-isotetradecanoyl-sn-glycerol 3-phosphate (12-methyl-tridecanoyl, iso-C14) + fa1coa,Iso-C14:0 CoA Isotetradecanoyl-CoA -> Coenzyme A + proton + 1,2-diisotetradecanoyl-sn-glycerol 3-phosphate (12-methyl-tridecanoyl, iso-C14) in the cytosol. isotetradecanoyl-1-acylglycerol-3-phosphate O-acyltransferase (EC 2.3.1.51), encoded by g.726.peg.1063. MetaNetX MNXR28673.
- CTP + proton + 1,2-diisotetradecanoyl-sn-glycerol 3-phosphate (12-methyl-tridecanoyl, iso-C14) -> CDP-1,2-diisotetradecanoylglycerol (12-methyl-tridecanoyl, iso-C14) + Diphosphate in the cytosol. isotetradecanoyl-phosphatidate cytidylyltransferase (EC 2.7.7.41), encoded by g.726.peg.949. MetaNetX MNXR80503.
- CDP-1,2-diisotetradecanoylglycerol (12-methyl-tridecanoyl, iso-C14) + Glycerol 3-phosphate -> CMP + proton + Phosphatidylglycerophosphate (12-methyltridecanoyl, iso-C14) in the cytosol. isotetradecanoyl-CDPdiacylglycerolsn-glycerol-3-phosphate 3-phosphatidyltransferase (EC 2.7.8.5), encoded by g.726.peg.1179. MetaNetX MNXR28718.
- Water + Phosphatidylglycerophosphate (12-methyltridecanoyl, iso-C14) -> Phosphatidylglycerol (12-methyltridecanoyl, iso-C14) + hydrogenphosphate in the cytosol. isotetradecanoyl-Phosphatidylglycerophosphate phosphohydrolase (EC 3.1.3.27), encoded by g.726.peg.774. MetaNetX MNXR28724.
- CDP-1,2-diisotetradecanoylglycerol (12-methyl-tridecanoyl, iso-C14) + L-serine -> CMP + proton + Phosphatidylserine (12-methyl-tridecanoyl, iso-C14) in the cytosol. isotetradecanoyl-CDPdiacylglycerol-serine O-phosphatidyltransferase (EC 2.7.8.8), encoded by g.726.peg.709. MetaNetX MNXR28685.
- proton + Phosphatidylserine (12-methyl-tridecanoyl, iso-C14) -> Carbon dioxide + Phosphatidylethanolamine (12-methyl-tridecanoyl, iso-C14) in the cytosol. isotetradecanoyl-phosphatidylserine decarboxylase (EC 4.1.1.65), encoded by g.726.peg.1547. MetaNetX MNXR28691.
- Glycerol 3-phosphate + proton + fa3coa,Iso-C15:0 CoA Isopentadecanoyl-CoA -> 1-isopentadecanoyl-sn-glycerol 3-phosphate (13-methyl-tetradecanoyl, iso-C15) + Coenzyme A in the cytosol. isopentadecanoyl-glycerol-3-phosphate O-acyltransferase (EC 2.3.1.15), encoded by g.726.peg.79 and g.726.peg.74. MetaNetX MNXR28665.
- 1-isopentadecanoyl-sn-glycerol 3-phosphate (13-methyl-tetradecanoyl, iso-C15) + fa3coa,Iso-C15:0 CoA Isopentadecanoyl-CoA -> Coenzyme A + proton + 1,2-diisopentadecanoyl-sn-glycerol 3-phosphate (13-methyl-tetradecanoyl, iso-C15) in the cytosol. isopentadecanoyl-1-acylglycerol-3-phosphate O-acyltransferase (EC 2.3.1.51), encoded by g.726.peg.1063. MetaNetX MNXR28674.
- CTP + proton + 1,2-diisopentadecanoyl-sn-glycerol 3-phosphate (13-methyl-tetradecanoyl, iso-C15) -> CDP-1,2-diisopentadecanoylglycerol (13-methyl-tetradecanoyl, iso-C15) + Diphosphate in the cytosol. isopentadecanoyl-phosphatidate cytidylyltransferase (EC 2.7.7.41), encoded by g.726.peg.949. MetaNetX MNXR80504.
- CDP-1,2-diisopentadecanoylglycerol (13-methyl-tetradecanoyl, iso-C15) + Glycerol 3-phosphate -> CMP + proton + Phosphatidylglycerophosphate (13-methyltetradecanoyl, iso-C15) in the cytosol. isopentadecanoyl-CDPdiacylglycerolsn-glycerol-3-phosphate 3-phosphatidyltransferase (EC 2.7.8.5), encoded by g.726.peg.1179. MetaNetX MNXR28719.
- Water + Phosphatidylglycerophosphate (13-methyltetradecanoyl, iso-C15) -> Phosphatidylglycerol (13-methyltetradecanoyl, iso-C15) + hydrogenphosphate in the cytosol. isopentadecanoyl-Phosphatidylglycerophosphate phosphohydrolase (EC 3.1.3.27), encoded by g.726.peg.774. MetaNetX MNXR28725.
- CDP-1,2-diisopentadecanoylglycerol (13-methyl-tetradecanoyl, iso-C15) + L-serine -> CMP + proton + Phosphatidylserine (13-methyl-tetradecanoyl, iso-C15) in the cytosol. isopentadecanoyl-CDPdiacylglycerol-serine O-phosphatidyltransferase (EC 2.7.8.8), encoded by g.726.peg.709. MetaNetX MNXR28686.
- proton + Phosphatidylserine (13-methyl-tetradecanoyl, iso-C15) -> Carbon dioxide + Phosphatidylethanolamine (13-methyl-tetradecanoyl, iso-C15) in the cytosol. isopentadecanoyl-phosphatidylserine decarboxylase (EC 4.1.1.65), encoded by g.726.peg.1547. MetaNetX MNXR28692.
- Glycerol 3-phosphate + proton + fa6coa,Iso-C16:0 CoA Isohexadecanoyl-CoA -> 1-isohexadecanoyl-sn-glycerol 3-phosphate (14-methyl-pentadecanoyl, iso-C16) + Coenzyme A in the cytosol. isohexadecanoyl-glycerol-3-phosphate O-acyltransferase (EC 2.3.1.15), encoded by g.726.peg.79 and g.726.peg.74. MetaNetX MNXR28667.
- 1-isohexadecanoyl-sn-glycerol 3-phosphate (14-methyl-pentadecanoyl, iso-C16) + fa6coa,Iso-C16:0 CoA Isohexadecanoyl-CoA -> Coenzyme A + proton + 1,2-diisohexadecanoyl-sn-glycerol 3-phosphate (14-methyl-pentadecanoyl, iso-C16) in the cytosol. isohexadecanoyl-1-acylglycerol-3-phosphate O-acyltransferase (EC 2.3.1.51), encoded by g.726.peg.1063. MetaNetX MNXR28676.
- CTP + proton + 1,2-diisohexadecanoyl-sn-glycerol 3-phosphate (14-methyl-pentadecanoyl, iso-C16) -> CDP-1,2-diisohexadecanoylglycerol (14-methyl-pentadecanoyl, iso-C16) + Diphosphate in the cytosol. isohexadecanoyl-phosphatidate cytidylyltransferase (EC 2.7.7.41), encoded by g.726.peg.949. MetaNetX MNXR80506.
- CDP-1,2-diisohexadecanoylglycerol (14-methyl-pentadecanoyl, iso-C16) + Glycerol 3-phosphate -> CMP + proton + Phosphatidylglycerophosphate (14-methylpentadecanoyl, iso-C16) in the cytosol. isohexadecanoyl-CDPdiacylglycerolsn-glycerol-3-phosphate 3-phosphatidyltransferase (EC 2.7.8.5), encoded by g.726.peg.1179. MetaNetX MNXR28721.
- Water + Phosphatidylglycerophosphate (14-methylpentadecanoyl, iso-C16) -> Phosphatidylglycerol (14-methylpentadecanoyl, iso-C16) + hydrogenphosphate in the cytosol. isohexadecanoyl-Phosphatidylglycerophosphate phosphohydrolase (EC 3.1.3.27), encoded by g.726.peg.774. MetaNetX MNXR28727.
- CDP-1,2-diisohexadecanoylglycerol (14-methyl-pentadecanoyl, iso-C16) + L-serine -> CMP + proton + Phosphatidylserine (14-methyl-pentadecanoyl, iso-C16) in the cytosol. isohexadecanoyl-CDPdiacylglycerol-serine O-phosphatidyltransferase (EC 2.7.8.8), encoded by g.726.peg.709. MetaNetX MNXR28688.
- proton + Phosphatidylserine (14-methyl-pentadecanoyl, iso-C16) -> Carbon dioxide + Phosphatidylethanolamine (14-methyl-pentadecanoyl, iso-C16) in the cytosol. isohexadecanoyl-phosphatidylserine decarboxylase (EC 4.1.1.65), encoded by g.726.peg.1547. MetaNetX MNXR28694.
- Glycerol 3-phosphate + fa11coa, Iso-C17:0 CoA Isoheptadecanoyl-CoA -> 1-isoheptadecanoyl-sn-glycerol 3-phosphate (15-methyl-hexadecanoyl, iso-C17) + Coenzyme A in the cytosol. isoheptadecanoyl-glycerol-3-phosphate O-acyltransferase (EC 2.3.1.15), encoded by g.726.peg.79 and g.726.peg.74. MetaNetX MNXR28662.
- 1-isoheptadecanoyl-sn-glycerol 3-phosphate (15-methyl-hexadecanoyl, iso-C17) + fa11coa, Iso-C17:0 CoA Isoheptadecanoyl-CoA -> Coenzyme A + 1,2-diisoheptadecanoyl-sn-glycerol 3-phosphate (15-methyl-hexadecanoyl, iso-C17) in the cytosol. isoheptadecanoyl-1-acylglycerol-3-phosphate O-acyltransferase (EC 2.3.1.51), encoded by g.726.peg.1063. MetaNetX MNXR28672.
- CTP + proton + 1,2-diisoheptadecanoyl-sn-glycerol 3-phosphate (15-methyl-hexadecanoyl, iso-C17) -> CDP-1,2-diisoheptadecanoylglycerol (15-methyl-hexadecanoyl, iso-C17) + Diphosphate in the cytosol. isoheptadecanoyl-phosphatidate cytidylyltransferase (EC 2.7.7.41), encoded by g.726.peg.949. MetaNetX MNXR80501.
- CDP-1,2-diisoheptadecanoylglycerol (15-methyl-hexadecanoyl, iso-C17) + Glycerol 3-phosphate -> CMP + proton + Phosphatidylglycerophosphate (15-methyl-hexadecanoyl, iso-C17) in the cytosol. isoheptadecanoyl-CDPdiacylglycerolsn-glycerol-3-phosphate 3-phosphatidyltransferase (EC 2.7.8.5), encoded by g.726.peg.1179. MetaNetX MNXR28716.
- Water + Phosphatidylglycerophosphate (15-methyl-hexadecanoyl, iso-C17) -> Phosphatidylglycerol (15-methyl-hexadecanoyl, iso-C17) + hydrogenphosphate in the cytosol. isoheptadecanoyl-Phosphatidylglycerophosphate phosphohydrolase (EC 3.1.3.27), encoded by g.726.peg.774. MetaNetX MNXR28722.
- CDP-1,2-diisoheptadecanoylglycerol (15-methyl-hexadecanoyl, iso-C17) + L-serine -> CMP + proton + Phosphatidylserine (15-methyl-hexadecanoyl, iso-C17) in the cytosol. isoheptadecanoyl-CDPdiacylglycerol-serine O-phosphatidyltransferase (EC 2.7.8.8), encoded by g.726.peg.709. MetaNetX MNXR28683.
- proton + Phosphatidylserine (15-methyl-hexadecanoyl, iso-C17) -> Carbon dioxide + Phosphatidylethanolamine (15-methyl-hexadecanoyl, iso-C17) in the cytosol. isoheptadecanoyl-phosphatidylserine decarboxylase (EC 4.1.1.65), encoded by g.726.peg.1547. MetaNetX MNXR28689.
- CTP + Glycerol 3-phosphate + proton -> CDPglycerol + Diphosphate in the cytosol. glycerol-3-phosphate cytidylyltransferase (EC 2.7.7.39), encoded by g.726.peg.325. MetaNetX MNXR99874.
- Glycerol 3-phosphate + Nicotinamide adenine dinucleotide <-> Dihydroxyacetone phosphate + proton + Nicotinamide adenine dinucleotide - reduced in the cytosol. Glycerol-3-Phosphate Dehydrogenase (NAD) (EC 1.1.1.94), encoded by g.726.peg.751 or g.726.peg.751. MetaNetX MNXR2438.
- Glycerol 3-phosphate + Nicotinamide adenine dinucleotide phosphate -> Dihydroxyacetone phosphate + proton + Nicotinamide adenine dinucleotide phosphate - reduced in the cytosol. glycerol-3-phosphate dehydrogenase (NADP) (EC 1.1.1.94), encoded by g.726.peg.751 or g.726.peg.751. Rhea 11099; KEGG R00844; MetaNetX MNXR99877.
- CDP-1,2-dioctadecanoylglycerol + L-serine -> CMP + proton + phosphatidylserine (dioctadecanoyl, n-C18:0) in the cytosol. Phosphatidylserine syntase (n-C18:0) (EC 2.7.8.8), encoded by g.726.peg.709. MetaNetX MNXR69817.
- proton + phosphatidylserine (dioctadecanoyl, n-C18:0) -> Carbon dioxide + phosphatidylethanolamine (dioctadecanoyl, n-C18:0) in the cytosol. Phosphatidylserine decarboxylase (n-C18:0) (EC 4.1.1.65), encoded by g.726.peg.1547. MetaNetX MNXR69806.
- ATP + Coenzyme A + Pimelate -> AMP + Pimeloyl-CoA + Diphosphate in the cytosol. 6-carboxyhexanoate-CoA ligase (EC 6.2.1.14), no gene assigned. MetaNetX MNXR1141.
- 1,2-Diacyl-sn-glycerol (didodecanoyl, n-C12:0) + ATP -> ADP + proton + 1,2-didodecanoyl-sn-glycerol 3-phosphate in the cytosol. diacylglycerol kinase (n-C12:0) (EC 2.7.1.107), encoded by g.726.peg.819. MetaNetX MNXR94179.
- 1,2-Diacyl-sn-glycerol (ditetradecanoyl, n-C14:0) + ATP -> ADP + proton + 1,2-ditetradecanoyl-sn-glycerol 3-phosphate in the cytosol. diacylglycerol kinase (n-C14:0) (EC 2.7.1.107), encoded by g.726.peg.819. MetaNetX MNXR94180.
- 1,2-Diacyl-sn-glycerol (ditetradec-7-enoyl, n-C14:1) + ATP -> ADP + proton + 1,2-ditetradec-7-enoyl-sn-glycerol 3-phosphate in the cytosol. diacylglycerol kinase (n-C14:1) (EC 2.7.1.107), encoded by g.726.peg.819. MetaNetX MNXR94181.
- 1,2-Diacyl-sn-glycerol (dihexadecanoyl, n-C16:0) + ATP -> ADP + proton + 1,2-dihexadecanoyl-sn-glycerol 3-phosphate in the cytosol. diacylglycerol kinase (n-C16:0) (EC 2.7.1.107), encoded by g.726.peg.819. MetaNetX MNXR82117.
- 1,2-Diacyl-sn-glycerol (dihexadec-9-enoyl, n-C16:1) + ATP -> ADP + proton + 1,2-dihexadec-9-enoyl-sn-glycerol 3-phosphate in the cytosol. diacylglycerol kinase (n-C16:1) (EC 2.7.1.107), encoded by g.726.peg.819. MetaNetX MNXR94182.
- 1,2-Diacyl-sn-glycerol (dioctadecanoyl, n-C18:0) + ATP -> ADP + proton + 1,2-dioctadecanoyl-sn-glycerol 3-phosphate in the cytosol. diacylglycerol kinase (n-C18:0) (EC 2.7.1.107), encoded by g.726.peg.819. MetaNetX MNXR94183.
- 1,2-Diacyl-sn-glycerol (dioctadec-11-enoyl, n-C18:1) + ATP -> ADP + proton + 1,2-dioctadec-11-enoyl-sn-glycerol 3-phosphate in the cytosol. diacylglycerol kinase (n-C18:1) (EC 2.7.1.107), encoded by g.726.peg.819. MetaNetX MNXR94184.
- 1,2-Dianteisoheptadecanoyl-sn-glycerol + ATP -> ADP + proton + 1,2-dianteisoheptadecanoyl-sn-glycerol 3-phosphate (14-methyl-hexadecanoyl, anteiso-C17) in the cytosol. anteisoheptadecanoyl-Diacylglycerol kinase (EC 2.7.1.107), encoded by g.726.peg.819. MetaNetX MNXR28711.
- 1,2-Dianteisopentadecanoyl-sn-glycerol + ATP -> ADP + proton + 1,2-dianteisopentadecanoyl-sn-glycerol 3-phosphate (12-methyl-tetradecanoyl, anteiso-C15) in the cytosol. anteisopentadecanoyl-Diacylglycerol kinase (EC 2.7.1.107), encoded by g.726.peg.819. MetaNetX MNXR28714.
- 1,2-Diisoheptadecanoyl-sn-glycerol + ATP -> ADP + proton + 1,2-diisoheptadecanoyl-sn-glycerol 3-phosphate (15-methyl-hexadecanoyl, iso-C17) in the cytosol. isoheptadecanoyl-Diacylglycerol kinase (EC 2.7.1.107), encoded by g.726.peg.819. MetaNetX MNXR28710.
- 1,2-Diisohexadecanoyl-sn-glycerol + ATP -> ADP + proton + 1,2-diisohexadecanoyl-sn-glycerol 3-phosphate (14-methyl-pentadecanoyl, iso-C16) in the cytosol. isohexadecanoyl-Diacylglycerol kinase (EC 2.7.1.107), encoded by g.726.peg.819. MetaNetX MNXR28715.
- 1,2-Diisopentadecanoyl-sn-glycerol + ATP -> ADP + proton + 1,2-diisopentadecanoyl-sn-glycerol 3-phosphate (13-methyl-tetradecanoyl, iso-C15) in the cytosol. isopentadecanoyl-Diacylglycerol kinase (EC 2.7.1.107), encoded by g.726.peg.819. MetaNetX MNXR28713.
- 1,2-Diisotetradecanoyl-sn-glycerol + ATP -> ADP + proton + 1,2-diisotetradecanoyl-sn-glycerol 3-phosphate (12-methyl-tridecanoyl, iso-C14) in the cytosol. isotetradecanoyl-Diacylglycerol kinase (EC 2.7.1.107), encoded by g.726.peg.819. MetaNetX MNXR28712.
- CTP + O-phosphonatoethanaminium(1-) + proton -> CDP-ethanolamine(1-) + Diphosphate in the cytosol. Phosphoethanolamine Cytidyltransferase (EC 2.7.7.14), encoded by g.726.peg.83. Rhea 24595; KEGG R02038; MetaNetX MNXR102498.

Genes: g.726.peg.877, g.726.peg.1063, g.726.peg.819, g.726.peg.949, g.726.peg.74, g.726.peg.79, g.726.peg.325, g.726.peg.751, g.726.peg.83, g.726.peg.774, g.726.peg.1179, g.726.peg.1547, g.726.peg.709